Purine nucleoside salvage in Winogradskyella eximia

Class: Purine metabolism. Proteins placed by automatic annotation (unreviewed entries).

Other members. Genes: DFQ10_101617 (A0A3D9HC88)
